Organism: Anser cygnoides. Proteins placed by automatic annotation (unreviewed entries).

Member: diphthine--ammonia ligase (EC 6.3.1.14). Genes: DPH6 (A0A8B9EHM6)
  diphthine-[translation elongation factor 2] + NH4(+) + ATP = diphthamide-[translation elongation factor 2] + AMP + diphosphate + H(+) [RHEA:19753]
Member: 2-(3-amino-3-carboxypropyl)histidine synthase (EC 2.5.1.108). Genes: ENSACDG00005018425.1 (A0A8B9ETG2)
  L-histidyl-[translation elongation factor 2] + S-adenosyl-L-methionine = 2-[(3S)-amino-3-carboxypropyl]-L-histidyl-[translation elongation factor 2] + S-methyl-5'-thioadenosine + H(+) [RHEA:36783]
Member: diphthine methyl ester synthase (EC 2.1.1.314). Genes: ENSACDG00005004032.1 (A0A8B9DF84)
  2-[(3S)-amino-3-carboxypropyl]-L-histidyl-[translation elongation factor 2] + 4 S-adenosyl-L-methionine = diphthine methyl ester-[translation elongation factor 2] + 4 S-adenosyl-L-homocysteine + 3 H(+) [RHEA:42652]
Other members. Genes: ENSACDG00005018716.1 (A0A8B9ER62)

Pathway: peptidyl-diphthamide biosynthesis (protein modification) in Anser cygnoides.
